L-proline biosynthesis in Oryza meyeriana var. granulata

Class: Amino-acid biosynthesis. Proteins placed by automatic annotation (unreviewed entries).

Sub-pathway: L-glutamate 5-semialdehyde from L-glutamate
Step 2 of 2: glutamate-5-semialdehyde dehydrogenase (EC 1.2.1.41); glutamate 5-kinase (EC 2.7.2.11). Genes: E2562_037498 (A0A6G1EA80), E2562_007776 (A0A6G1EHR0)
  L-glutamate 5-semialdehyde + phosphate + NADP(+) = L-glutamyl 5-phosphate + NADPH + H(+) [RHEA:19541]
  L-glutamate + ATP = L-glutamyl 5-phosphate + ADP [RHEA:14877]

Sub-pathway: L-glutamate 5-semialdehyde from L-ornithine
Step 1 of 1: ornithine aminotransferase (EC 2.6.1.13). Genes: E2562_018307 (A0A6G1CRE1)
  a 2-oxocarboxylate + L-ornithine = L-glutamate 5-semialdehyde + an L-alpha-amino acid [RHEA:13877]

Sub-pathway: L-proline from L-glutamate 5-semialdehyde
Step 1 of 1: pyrroline-5-carboxylate reductase (EC 1.5.1.2). Genes: E2562_027391 (A0A6G1EQ81)
  L-proline + NAD(+) = (S)-1-pyrroline-5-carboxylate + NADH + 2 H(+) [RHEA:14105]
  L-proline + NADP(+) = (S)-1-pyrroline-5-carboxylate + NADPH + 2 H(+) [RHEA:14109]

Not placed at a step:
Other members. Genes: E2562_018307 (A0A6G1CRF4)
